Organism: Mus musculus (translated from human by orthology)

Regulation collected from pathway and interaction resources:
1. Signalling regulators without a cited paper, each activates [this gene product]: Xrn1 [Wang]
2. Ar (Androgen receptor) regulates transcription of [this gene product] [HTRIdb; PMID 20610535]
3. Binding partners, no direction known: Exosc5 [HPRD, SPIKE; PMID 15231747, 16189514]; Hnrnpd [HPRD, SPIKE; PMID 15231747, 17145710]; Lsm1 [HINT, HPRD, SPIKE, Wang; PMID 19628699, 33961781, 11920408, 16189514]; Lsm2 [HINT, HPRD, SPIKE, Wang; PMID 19628699, 33961781, 11920408, 16189514]; Lsm3 [HINT, HPRD, HuRI, IntAct, SPIKE, Wang; PMID 33961781, 11920408, 15231747, 32296183, 16189514]; Lsm4 [SPIKE, Wang; PMID 16189514]; Lsm6 [HINT, HPRD, HuRI, IntAct, Lit-BM-17, SPIKE, Wang; PMID 26912367, 28781166, 30315277, 30975767, 33243851, 33961781, 34133714, 38658629, 38778104, 11920408, 15231747, 22365833, 25416956, 32296183, 16189514]; Lsm7 [HINT, HPRD, HuRI, IntAct, Lit-BM-17, SPIKE; PMID 26912367, 28781166, 30315277, 30975767, 33243851, 33961781, 34133714, 38658629, 38778104, 11591653, 11920408, 15231747, 22365833, 25416956, 31515488, 32296183, 17145710]; Smn1 [HPRD, SPIKE; PMID 10851237, 16189514]; Snrpe [HINT, HPRD, HuRI, IntAct, SPIKE; PMID 33961781, 34133714, 15231747, 32296183, 16189514]; Snrpf [HINT, HPRD, HuRI, IntAct, Lit-BM-17; PMID 33961781, 34133714, 15231747, 22365833, 25416956, 32296183]

Target: Lsm5
Identifier: P62322
Protein name: U6 snRNA-associated Sm-like protein LSm5